# Cdkn1c
Organism: Mus musculus (translated from human by orthology)
Evidence: text mining, prediction, high-throughput screens or automatic expansion of pathway diagrams; not curated as such by hand
Identifier: P49919
Protein name: Cyclin-dependent kinase inhibitor 1C

Text-mined or predicted regulation:
1. Tgfb1 (Transforming growth factor beta-1 proprotein) acts on Cdkn1c [Sparser; PMID 23470457]
2. Signalling regulators without a cited paper, each acts on Cdkn1c: Abl1, Jak2, Lyn, Ptk6, Src [Reactome]
3. Tp73 (Tumor protein p73) induces transcription of Cdkn1c [ExTRI, GEREDB; PMID 11891335, 15985436, 16405903, 17045206, 18513743]
4. Ezh2 (Histone-lysine N-methyltransferase EZH2) induces transcription of Cdkn1c [ExTRI; PMID 19340297, 22821416]
5. Foxo3 (Forkhead box protein O3) induces transcription of Cdkn1c [ExTRI, GEREDB; PMID 18312651]
6. Hif1a (Hypoxia-inducible factor 1-alpha) induces transcription of Cdkn1c [GEREDB; PMID 20138114]
7. Nr4a2 (Nuclear receptor subfamily 4 group A member 2) induces transcription of Cdkn1c [GEREDB; PMID 14671317]
8. Plagl1 induces transcription of Cdkn1c [GEREDB; PMID 15888726]
9. Ssrp1 (FACT complex subunit SSRP1) induces transcription of Cdkn1c [ExTRI; PMID 17173074]
10. Transcription factors without a cited paper, each regulates transcription of Cdkn1c: E2f4, Tfap2c [PAZAR, DoRothEA confidence D]; Rad21 [ENCODE-proximal]; Zhx1 [ReMap, DoRothEA confidence D]
11. Phosphorylation at Tyr93 by Abl1 [Reactome]; Lyn [Reactome]; Ptk6 [Reactome]; Src [Reactome]; Jak2 [Reactome]
12. Phosphorylation at Thr342 by Cdkn1c [Sparser; PMID 23470457]; Tgfb1 [Sparser; PMID 23470457]